Dimethylallyl diphosphate biosynthesis in Paenactinomyces guangxiensis

Class: Isoprenoid biosynthesis. Proteins placed by automatic annotation (unreviewed entries).

Sub-pathway: dimethylallyl diphosphate from (2E)-4-hydroxy-3-methylbutenyl diphosphate
Step 1 of 1: 4-hydroxy-3-methylbut-2-enyl diphosphate reductase (EC 1.17.7.4). Genes: ispH (H1191_06050, A0A7W1WPW9)
  isopentenyl diphosphate + 2 oxidized [2Fe-2S]-[ferredoxin] + H2O = (2E)-4-hydroxy-3-methylbut-2-enyl diphosphate + 2 reduced [2Fe-2S]-[ferredoxin] + 2 H(+) [RHEA:24488]
  dimethylallyl diphosphate + 2 oxidized [2Fe-2S]-[ferredoxin] + H2O = (2E)-4-hydroxy-3-methylbut-2-enyl diphosphate + 2 reduced [2Fe-2S]-[ferredoxin] + 2 H(+) [RHEA:24825]
